EMBL GEMs Amycolatopsis australiensis DSM 44671: Aromatic Compounds Degradation, Toluene Pathway
Organism: Amycolatopsis australiensis DSM 44671
17 reactions and 7 genes.
The model file names no subsystems; reactions are grouped by the subsystem or pathway that their identifiers have in BiGG, VMH, KEGG or MetaCyc, so a group may be only a fragment of its pathway.

1. Catechol 2 3 dioxygenase, EC 1.13.11.2
   O2 + Catechol => 2-Hydroxymuconate semialdehyde  (cytosol)
   Genes: WP_072479084.1

2. 2 Hydroxymuconate semialdehyde, EC 1.2.1.85
   H2O + Nicotinamide adenine dinucleotide + 2-Hydroxymuconate semialdehyde => 3 H+ + Nicotinamide adenine dinucleotide - reduced + 2-Hydroxymuconate  (cytosol)
   Genes: WP_084743255.1

3. 4 oxalocrotonate tautomerase, EC 5.3.2.6
   2-Hydroxymuconate <=> 4-oxalocrotonate  (cytosol)

4. 4 oxalocrotonate decarboxylase
   H+ + 4-oxalocrotonate => CO2 + 2-Oxopent-4-enoate  (cytosol)
   Genes: WP_072476406.1

5. 2 hydroxymuconic semi aldehyde, EC 3.7.1.9
   H2O + 2-Hydroxymuconate semialdehyde => Formate + 2 H+ + 2-Oxopent-4-enoate  (cytosol)
   Genes: WP_072478145.1

6. Toluene monooxygenase  pWW0, EC 1.14.13.-
   H+ + Nicotinamide adenine dinucleotide - reduced + O2 + P-methyltoluene => H2O + Nicotinamide adenine dinucleotide + 4-methylbenzyl alcohol  (cytosol)

7. Benzyl alcohol dehydrogenase, EC 1.1.1.90
   Nicotinamide adenine dinucleotide + 4-methylbenzyl alcohol => H+ + Nicotinamide adenine dinucleotide - reduced + P-methylbenzaldehyde  (cytosol)

8. Benzaldehyde dehydrogenase, EC 1.2.1.28, 1.2.1.3, 1.2.1.7
   H2O + Nicotinamide adenine dinucleotide + P-methylbenzaldehyde => 2 H+ + Nicotinamide adenine dinucleotide - reduced + P-toluate  (cytosol)
   Genes: WP_072479917.1

9. Benzoate 1 2 dioxygenase, EC 1.14.12.-
   H+ + Nicotinamide adenine dinucleotide - reduced + O2 + P-toluate => Nicotinamide adenine dinucleotide + Cis-1,2-Dihydroxy-4-methylcyclohexa-3,5-diene-1-carboxylate  (cytosol)

10. 1 2 dihydrodihydroxybenzoate dehydrogenase, EC 1.3.1.67
   Nicotinamide adenine dinucleotide + Cis-1,2-Dihydroxy-4-methylcyclohexa-3,5-diene-1-carboxylate => CO2 + Nicotinamide adenine dinucleotide - reduced + 4-Methylcatechol  (cytosol)

11. Catechol 2 3 dioxygenase, EC 1.13.11.2
   O2 + 4-Methylcatechol => H+ + 2-Hydroxy-5-methyl-cis,cis-muconic semialdehyde  (cytosol)
   Genes: WP_072479084.1

12. 2 Hydroxymuconate semialdehyde, EC 1.2.1.85
   H2O + Nicotinamide adenine dinucleotide + 2-Hydroxy-5-methyl-cis,cis-muconic semialdehyde => 2 H+ + Nicotinamide adenine dinucleotide - reduced + 2-Hydroxy-5-methyl-cis,cis-muconate  (cytosol)
   Genes: WP_084743255.1

13. 4 oxalocrotonate tautomerase  pXylene, EC 5.3.2.6
   2-Hydroxy-5-methyl-cis,cis-muconate <=> 2-oxo-5-methyl-cis-muconate  (cytosol)

14. 4 oxalocrotonate decarboxylase p xylene, EC 4.1.1.77
   H+ + 2-oxo-5-methyl-cis-muconate => CO2 + 2-Hydroxy-cis-hex-2,4-dienoate  (cytosol)
   Genes: WP_072476406.1

15. 2 oxopent 4 enoate hydratase p xylene, EC 4.2.1.132
   H2O + 2-Hydroxy-cis-hex-2,4-dienoate => 4-Hydroxy-2-oxohexanoic acid  (cytosol)
   Genes: WP_072475933.1

16. 4-hydroxy-2-oxopentanoate aldolase(p-xylene), EC 4.1.3.43
   4-Hydroxy-2-oxohexanoic acid => Propanal + Pyruvate  (cytosol)
   Genes: WP_072478157.1

17. 2 hydroxymuconic semi aldehyde  p xylene, EC 3.7.1.9
   H2O + 2-Hydroxy-5-methyl-cis,cis-muconic semialdehyde => Formate + H+ + 2-Hydroxy-cis-hex-2,4-dienoate  (cytosol)
   Genes: WP_072478145.1

Genes: WP_072479917.1, WP_072479084.1, WP_072476406.1, WP_084743255.1, WP_072478145.1, WP_072478157.1, WP_072475933.1